Tryptophan metabolism - Mycolicibacterium duvalii
KEGG pathway mdu00380
Organism: Mycolicibacterium duvalii (Prokaryotes > Bacteria > Actinomycetota > Mycolicibacterium)
Genes are placed on KEGG's reference pathway by orthology. The organism may not use every step.
Only part of this genome's gene assignments is listed here.
Class: Metabolism > Amino acid metabolism

Reactions:
* 3-Hydroxyanthranilate => Cinnavalininate. 2 3-Hydroxyanthranilate + 4 Oxygen <=> Cinnavalininate + 2 Superoxide + 2 Hydrogen peroxide + 2 H+ (R02670, EC 1.11.1.21, 1.11.1.6). Catalysed by catalase: MDUV_13640, MDUV_47410; catalase-peroxidase: katG2 (MDUV_13720).
* Indole-3-acetaldehyde => Indole-3-acetate. Indole-3-acetaldehyde + NAD+ + H2O <=> Indole-3-acetate + NADH + H+ (R02678, EC 1.2.1.3). Catalysed by aldehyde dehydrogenase (NAD+): MDUV_05240, MDUV_09510, aldA (MDUV_09910), MDUV_19190, MDUV_20320, MDUV_22830, MDUV_23180, MDUV_24960, MDUV_26770, MDUV_29440, MDUV_30430, MDUV_31420, MDUV_35040, MDUV_40760, MDUV_41750, MDUV_43460, MDUV_50440, MDUV_52250.
* (Indol-3-yl)acetamide => Indole-3-acetate. (Indol-3-yl)acetamide + H2O <=> Indole-3-acetate + Ammonia (R03096, EC 3.5.1.4). Catalysed by amidase: MDUV_22900.
* 3-Hydroxykynurenamine => 4,8-Dihydroxyquinoline. 3-Hydroxykynurenamine + Oxygen <=> 4,8-Dihydroxyquinoline + Ammonia + Hydrogen peroxide (R04907, EC 1.4.3.4). Catalysed by monoamine oxidase: MDUV_26490.
* 2-Oxoadipate => Glutaryl-CoA. 2-Oxoadipate + CoA + NAD+ <=> Glutaryl-CoA + CO2 + NADH + H+ (R01933, EC 1.2.1.-). Catalysed by dihydrolipoyl dehydrogenase: lpdA (MDUV_37680).
* Glutaryl-CoA => Crotonoyl-CoA. Glutaryl-CoA + Electron-transferring flavoprotein <=> Crotonoyl-CoA + Reduced electron-transferring flavoprotein + CO2 (R02488, EC 1.3.8.6). Catalysed by glutaryl-CoA dehydrogenase: MDUV_00360.
* Crotonoyl-CoA => (S)-3-Hydroxybutanoyl-CoA. (S)-3-Hydroxybutanoyl-CoA <=> Crotonoyl-CoA + H2O (R03026, EC 4.2.1.17). Catalysed by enoyl-CoA hydratase: MDUV_00270, MDUV_05780, echA12 (MDUV_16130), echA14 (MDUV_19000), echA17 (MDUV_24330), MDUV_54440; 3-hydroxyacyl-CoA dehydrogenase / enoyl-CoA hydratase / 3-hydroxybutyryl-CoA epimerase: MDUV_51180.
* (S)-3-Hydroxybutanoyl-CoA => Acetoacetyl-CoA. (S)-3-Hydroxybutanoyl-CoA + NAD+ <=> Acetoacetyl-CoA + NADH + H+ (R01975, EC 1.1.1.35). Catalysed by 3-hydroxyacyl-CoA dehydrogenase / enoyl-CoA hydratase / 3-hydroxybutyryl-CoA epimerase: MDUV_51180.
* Acetoacetyl-CoA => Acetyl-CoA. 2 Acetyl-CoA <=> CoA + Acetoacetyl-CoA (R00238, EC 2.3.1.16, 2.3.1.9). Catalysed by acetyl-CoA C-acetyltransferase: MDUV_00300, MDUV_03640, MDUV_05270, MDUV_12560, MDUV_19970, MDUV_20120, MDUV_20400, MDUV_25110, MDUV_25230, atoB (MDUV_31120), MDUV_31500, MDUV_39430, MDUV_40600, fadA6 (MDUV_49190), MDUV_49360, MDUV_49860, MDUV_51170, MDUV_52390, MDUV_52860.
* 5-Hydroxykynurenamine => 4,6-Dihydroxyquinoline. 5-Hydroxykynurenamine + H2O + Oxygen <=> 4,6-Dihydroxyquinoline + Ammonia + Hydrogen peroxide + H2O (R04908, EC 1.4.3.4). Catalysed by monoamine oxidase: MDUV_26490.
* Serotonin => 5-Hydroxyindoleacetaldehyde. Serotonin + H2O + Oxygen <=> 5-Hydroxyindoleacetaldehyde + Ammonia + Hydrogen peroxide (R02908, EC 1.4.3.4). Catalysed by monoamine oxidase: MDUV_26490.
* 5-Hydroxyindoleacetaldehyde => 5-Hydroxyindoleacetate. 5-Hydroxyindoleacetaldehyde + NAD+ + H2O <=> 5-Hydroxyindoleacetate + H+ + NADH (R04903, EC 1.2.1.3). Catalysed by aldehyde dehydrogenase (NAD+): MDUV_05240, MDUV_09510, aldA, MDUV_19190, MDUV_20320, MDUV_22830, MDUV_23180, MDUV_24960, MDUV_26770, MDUV_29440, MDUV_30430, MDUV_31420, MDUV_35040, MDUV_40760, MDUV_41750, MDUV_43460, MDUV_50440, MDUV_52250.
* Tryptamine => Indole-3-acetaldehyde. Tryptamine + H2O + Oxygen <=> Indole-3-acetaldehyde + Ammonia + Hydrogen peroxide (R02173, EC 1.4.3.4). Catalysed by monoamine oxidase: MDUV_26490.
